# Fatty acid degradation - Corynebacterium uberis
KEGG pathway cuw00071
Organism: Corynebacterium uberis (Prokaryotes > Bacteria > Actinomycetota > Corynebacterium)
Derived from the reference map by orthology, which does not show that the pathway is active here.
Only part of this genome's gene assignments is listed here.
Class: Metabolism > Lipid metabolism

Reactions:
- Hexadecanoic acid <=> Palmitoyl-CoA. ATP + Hexadecanoic acid + CoA <=> AMP + Palmitoyl-CoA + Diphosphate (R01280, EC 6.2.1.3). Catalysed by long-chain-fatty-acid---CoA ligase: LH390_01235, LH390_08185.
- Glutaryl-CoA => Crotonoyl-CoA. Glutaryl-CoA + FAD <=> FADH2 + Crotonoyl-CoA + CO2 (R02487, EC 1.3.8.6). Catalysed by glutaryl-CoA dehydrogenase: LH390_08875.

Modules complete in this genome:
- beta-Oxidation, acyl-CoA synthesis (M00086)
